Dickeya fangzhongdai J21-2
==========================

Carbohydrate-active enzymes of this genome, by CAZy family (locus or protein name [GenBank protein]).
Taxonomy ID: 1778540
Lineage: cellular organisms; Bacteria; Pseudomonadati; Pseudomonadota; Gammaproteobacteria; Enterobacterales; Pectobacteriaceae; Dickeya
Glycoside Hydrolases (GH) in 46 proteins; GlycosylTransferases (GT) in 43 proteins; Polysaccharide Lyases (PL) in 19 proteins; Carbohydrate Esterases (CE) in 6 proteins; Carbohydrate-Binding Modules (CBM) in 12 proteins

GH1 (4): OHJ28_18705 [XBW53773.1]; OHJ28_02115 [XBW54978.1]; OHJ28_13930 (AscB) [XBW52932.1]; OHJ28_18745 [XBW53781.1]
GH2 (1): OHJ28_08020 [XBW56029.1]
GH3 (3): OHJ28_09125 [XBW56227.1]; OHJ28_09375 (BglX) [XBW56274.1]; OHJ28_14290 (NagZ) [XBW52999.1]
GH5+CBM5 (1): OHJ28_14855 [XBW53097.1]
GH8 (1): OHJ28_22385 [XBW54441.1]
GH19 (3): OHJ28_00670 [XBW54728.1]; OHJ28_13565 [XBW56840.1]; OHJ28_20960 [XBW54180.1]
GH23 (3): OHJ28_04920 (MltC) [XBW55471.1]; OHJ28_16970 (MltF) [XBW53483.1]; OHJ28_19870 (SltY) [XBW53986.1]
GH23+CBM50+CBM50 (1): OHJ28_17375 (MltD) [XBW53547.1]
GH24 (1): OHJ28_22020 [XBW54375.1]
GH26 (1): OHJ28_20480 [XBW54098.1]
GH28 (3): OHJ28_05985 [XBW55672.1]; OHJ28_21575 [XBW54295.1]; OHJ28_18325 [XBW53704.1]
GH30 (1): OHJ28_11840 [XBW52554.1]
GH31 (1): OHJ28_14260 [XBW52993.1]
GH32 (1): OHJ28_01915 [XBW54940.1]
GH33 (2): OHJ28_22525 [XBW54468.1]; OHJ28_19255 [XBW53876.1]
GH36 (1): OHJ28_08440 [XBW56105.1]
GH42 (1): OHJ28_15865 [XBW53280.1]
GH43+CBM91 (1): OHJ28_03785 [XBW56737.1]
GH53 (1): OHJ28_15870 [XBW53281.1]
GH73 (1): OHJ28_14690 (FlgJ) [XBW53069.1]
GH77 (1): OHJ28_21165 (MalQ) [XBW54221.1]
GH102 (1): OHJ28_05040 (MltA) [XBW55492.1]
GH103 (2): OHJ28_03960 (MltB) [XBW55298.1]; OHJ28_12445 [XBW52660.1]
GH104 (1): OHJ28_14870 [XBW53100.1]
GH105 (2): OHJ28_19135 [XBW53852.1]; OHJ28_18345 [XBW53708.1]
GH186 (1): OHJ28_14465 [XBW53033.1]
GHnc (3): OHJ28_07950 [XBW56776.1]; OHJ28_08930 [XBW56790.1]; OHJ28_14340 (MltG) [XBW53009.1]
GT1 (2): OHJ28_04390 [XBW55373.1]; OHJ28_14945 [XBW53108.1]
GT2 (10): OHJ28_02775 [XBW55088.1]; OHJ28_03710 [XBW55250.1]; OHJ28_09080 [XBW56218.1]; OHJ28_00845 [XBW54761.1]; OHJ28_22405 (BcsA) [XBW54445.1]; OHJ28_14460 (MdoH) [XBW53032.1]; OHJ28_06910 [XBW55834.1]; OHJ28_23190 (ArnC) [XBW54588.1]; OHJ28_23065 [XBW54564.1]; OHJ28_06940 [XBW55840.1]
GT4 (9): OHJ28_02785 [XBW55089.1]; OHJ28_06895 [XBW55831.1]; OHJ28_06905 [XBW55833.1]; OHJ28_06900 [XBW55832.1]; OHJ28_20115 [XBW56920.1]; OHJ28_00870 [XBW54765.1]; OHJ28_06890 [XBW55830.1]; OHJ28_02780 [XBW56724.1]; OHJ28_00855 [XBW54762.1]
GT5 (1): OHJ28_21230 (GlgA) [XBW54233.1]
GT9 (3): OHJ28_00885 (RfaF) [XBW54768.1]; OHJ28_00880 (RfaC) [XBW54767.1]; OHJ28_00875 (RfaQ) [XBW54766.1]
GT19 (1): OHJ28_05215 (LpxB) [XBW55526.1]
GT26 (1): OHJ28_21505 (RffM) [XBW54282.1]
GT28 (1): OHJ28_19435 (MurG) [XBW53907.1]
GT30 (1): OHJ28_00850 (WaaA) [XBW56694.1]
GT35 (2): OHJ28_21170 (MalP) [XBW54222.1]; OHJ28_21225 (GlgP) [XBW54232.1]
GT41 (1): OHJ28_14585 [XBW56849.1]
GT51 (3): OHJ28_01740 (MtgA) [XBW54911.1]; OHJ28_21070 (MrcA) [XBW54202.1]; OHJ28_17220 (MrcB) [XBW53521.1]
GT56 (1): OHJ28_21515 [XBW54284.1]
GT81 (1): OHJ28_11475 [XBW56658.1]
GT83 (1): OHJ28_23205 (ArnT) [XBW54591.1]
GT119 (2): OHJ28_19440 (FtsW) [XBW53908.1]; OHJ28_06320 (MrdB) [XBW55734.1]
GT120 (1): OHJ28_21510 (WzyE) [XBW54283.1]
GT121 (1): OHJ28_00865 [XBW54764.1]
GTnc (1): OHJ28_06950 [XBW55842.1]
PL1 (7): OHJ28_03015 [XBW55131.1]; OHJ28_20990 [XBW54186.1]; OHJ28_20985 [XBW54185.1]; OHJ28_20995 [XBW54187.1]; OHJ28_16930 [XBW53476.1]; OHJ28_16920 [XBW53474.1]; OHJ28_16925 [XBW53475.1]
PL2 (1): OHJ28_12155 [XBW52607.1]
PL3 (2): OHJ28_15905 [XBW53286.1]; OHJ28_11905 [XBW52565.1]
PL4 (1): OHJ28_04635 [XBW55419.1]
PL9 (3): OHJ28_10525 [XBW56483.1]; OHJ28_23005 [XBW54553.1]; OHJ28_14860 [XBW53098.1]
PL10 (1): OHJ28_10985 (fragment) [XBW56570.1]
PL22 (1): OHJ28_12270 [XBW52628.1]
PL26 (1): OHJ28_08570 [XBW56127.1]
PL38 (1): OHJ28_01745 [XBW54912.1]
PLnc (1): OHJ28_08705 [XBW56152.1]
CE4 (1): OHJ28_18060 (PuuE) [XBW53662.1]
CE8 (2): OHJ28_16940 [XBW53478.1]; OHJ28_09565 [XBW56312.1]
CE9 (1): OHJ28_06460 (NagA) [XBW55755.1]
CE11 (1): OHJ28_19410 (LpxC) [XBW53902.1]
CE12 (1): OHJ28_16935 [XBW53477.1]
CBM48+GH13 (2): OHJ28_02070 [XBW54969.1]; OHJ28_21240 (GlgX) [XBW54235.1]
CBM50 (2): OHJ28_10885 (MepM) [XBW56550.1]; OHJ28_18245 (NlpD) [XBW53690.1]
CBM50+CBM50 (1): OHJ28_20050 (AmiB) [XBW54019.1]
CBM63 (1): OHJ28_11505 [XBW56815.1]
CBM108 (1): OHJ28_09420 [XBW56283.1]
CBMnc (1): OHJ28_03045 [XBW55137.1]
CBMnc+GH13 (1): OHJ28_21245 (GlgB) [XBW54236.1]